Organism: Microvirgula aerodenitrificans. Proteins placed by automatic annotation (unreviewed entries).

Member: 3-deoxy-8-phosphooctulonate synthase (EC 2.5.1.55). Genes: kdsA (DAI18_03855, A0A2S0P789)
  D-arabinose 5-phosphate + phosphoenolpyruvate + H2O = 3-deoxy-alpha-D-manno-2-octulosonate-8-phosphate + phosphate [RHEA:14053]

Pathway: lipopolysaccharide biosynthesis (bacterial outer membrane biogenesis) in Microvirgula aerodenitrificans.
